Organism: Donacobius atricapilla. Proteins placed by automatic annotation (unreviewed entries).

Other members. Genes: Papss1 (DONATR_R08912, A0A851JB92), Papss2 (DONATR_R01016, A0A851JWR1)

Pathway: sulfate assimilation (sulfur metabolism) in Donacobius atricapilla.
